Hydrogen sulfide biosynthesis in Oceanomicrobium pacificus

Class: Sulfur metabolism. Proteins placed by automatic annotation (unreviewed entries).

Sub-pathway: sulfite from sulfate
Step 1 of 3: sulfate adenylyltransferase (EC 2.7.7.4); adenylyl-sulfate kinase (EC 2.7.1.25). Genes: cysC (GSH16_02095, A0A6B0TSN7)
  sulfate + ATP + H(+) = adenosine 5'-phosphosulfate + diphosphate [RHEA:18133]
  adenosine 5'-phosphosulfate + ATP = 3'-phosphoadenylyl sulfate + ADP + H(+) [RHEA:24152]
